Hexose metabolism in Porphyromonas macacae

Class: Carbohydrate metabolism. Proteins placed by automatic annotation (unreviewed entries).

Member: aldose 1-epimerase (EC 5.1.3.3). Genes: HQ47_05250 (A0A0A2EDD2)
  alpha-D-glucose = beta-D-glucose [RHEA:10264]
